# O-Antigen repeat unit biosynthesis - Kaistella haifensis
KEGG pathway khi00542
Organism: Kaistella haifensis (Prokaryotes > Bacteria > Bacteroidota > Kaistella)
Projected from a reference pathway through KEGG orthologs, so not all of it need apply to this organism.
Class: Metabolism > Glycan biosynthesis and metabolism

O-antigen is a repetitive glycan polymer synthesized as the most variable part in the lipopolysaccharide (LPS) biosynthesis (map00541). Structural diversity of O-antigen repeat units results from genetic diversity as summarized here for completely sequenced Escherichia coli genomes, many of which are for pathogenic strains.

Genes
EG338_05150: undecaprenyl/decaprenyl-phosphate alpha-N-acetylglucosaminyl 1-phosphate transferase [K02851; EC 2.7.8.33, 2.7.8.35]
